CMP-3-deoxy-D-manno-octulosonate biosynthesis in Rhodobium orientis

Class: Nucleotide-sugar biosynthesis. Proteins placed by automatic annotation (unreviewed entries).

Sub-pathway: CMP-3-deoxy-D-manno-octulosonate from 3-deoxy-D-manno-octulosonate and CTP
Step 1 of 1: 3-deoxy-manno-octulosonate cytidylyltransferase (EC 2.7.7.38). Genes: kdsB (CH339_15080, A0A327JLE9)
  3-deoxy-alpha-D-manno-oct-2-ulosonate + CTP = CMP-3-deoxy-beta-D-manno-octulosonate + diphosphate [RHEA:23448]
